A KEGG organism pathway
Organism: Fulvivirga ligni (Prokaryotes > Bacteria > Bacteroidota > Fulvivirga)
The steps and any description are KEGG's general ones. This genome's genes are matched to them by orthology.

Reaction sequence 1:
(1) alpha-D-Glucose => alpha-D-Glucose 6-phosphate. ATP + alpha-D-Glucose <=> ADP + alpha-D-Glucose 6-phosphate (R01786, EC 2.7.1.2). Catalysed by glucokinase: LVD16_06575, LVD16_18295, LVD16_23855. Alternatively: Polyphosphate + alpha-D-Glucose <=> Polyphosphate + alpha-D-Glucose 6-phosphate (R02189, EC 2.7.1.63). Catalysed by polyphosphate glucokinase: LVD16_18420.
(2) alpha-D-Glucose 6-phosphate <=> D-Fructose 6-phosphate (R13199, EC 5.3.1.9). Catalysed by glucose-6-phosphate isomerase: pgi (LVD16_13960).
(3) D-Fructose 6-phosphate => D-Fructose 1,6-bisphosphate. ATP + D-Fructose 6-phosphate <=> ADP + D-Fructose 1,6-bisphosphate (R00756, EC 2.7.1.11). Catalysed by 6-phosphofructokinase 1: pfkA (LVD16_18285); ATP-dependent phosphofructokinase / diphosphate-dependent phosphofructokinase: LVD16_03825.
(4) D-Fructose 1,6-bisphosphate <=> Glycerone phosphate + D-Glyceraldehyde 3-phosphate (R01068, EC 4.1.2.13). Catalysed by fructose-bisphosphate aldolase, class II: fbaA (LVD16_05515).
(5) Glycerone phosphate <=> D-Glyceraldehyde 3-phosphate. D-Glyceraldehyde 3-phosphate <=> Glycerone phosphate (R01015, EC 5.3.1.1). Catalysed by triosephosphate isomerase (TIM): tpiA (LVD16_02520).
(6) D-Glyceraldehyde 3-phosphate <=> 3-Phospho-D-glyceroyl phosphate. D-Glyceraldehyde 3-phosphate + Orthophosphate + NAD+ <=> 3-Phospho-D-glyceroyl phosphate + NADH + H+ (R01061, EC 1.2.1.12). Catalysed by glyceraldehyde 3-phosphate dehydrogenase (phosphorylating): gap (LVD16_10995).
(7) 3-Phospho-D-glyceroyl phosphate <=> 3-Phospho-D-glycerate. ATP + 3-Phospho-D-glycerate <=> ADP + 3-Phospho-D-glyceroyl phosphate (R01512, EC 2.7.2.3). Catalysed by phosphoglycerate kinase: LVD16_20550.
(8) 3-Phospho-D-glycerate <=> 2-Phospho-D-glycerate. 2-Phospho-D-glycerate <=> 3-Phospho-D-glycerate (R01518, EC 5.4.2.12). Catalysed by 2,3-bisphosphoglycerate-independent phosphoglycerate mutase: gpmI (LVD16_04375).
(9) 2-Phospho-D-glycerate <=> Phosphoenolpyruvate. 2-Phospho-D-glycerate <=> Phosphoenolpyruvate + H2O (R00658, EC 4.2.1.11). Catalysed by enolase 1/2/3: eno (LVD16_07140).
(10) Phosphoenolpyruvate => Pyruvate. ATP + Pyruvate <=> ADP + Phosphoenolpyruvate (R00200, EC 2.7.1.40). Catalysed by pyruvate kinase: LVD16_03345, pyk (LVD16_09930).

Reaction sequence 2:
(1) Oxaloacetate => Phosphoenolpyruvate. ATP + Oxaloacetate <=> ADP + Phosphoenolpyruvate + CO2 (R00341, EC 4.1.1.49). Catalysed by phosphoenolpyruvate carboxykinase (ATP): pckA (LVD16_15195), pckA (LVD16_18180).
(2) Phosphoenolpyruvate <=> 2-Phospho-D-glycerate. Reaction R00658 (eno), as in step 9 of reaction sequence 1.
(3) 2-Phospho-D-glycerate <=> 3-Phospho-D-glycerate. Reaction R01518 (gpmI), as in step 8 of reaction sequence 1.
(4) 3-Phospho-D-glycerate <=> 3-Phospho-D-glyceroyl phosphate. Reaction R01512 (LVD16_20550), as in step 7 of reaction sequence 1.
(5) 3-Phospho-D-glyceroyl phosphate <=> D-Glyceraldehyde 3-phosphate. Reaction R01061 (gap), as in step 6 of reaction sequence 1.
(6) D-Glyceraldehyde 3-phosphate <=> Glycerone phosphate. Reaction R01015 (tpiA), as in step 5 of reaction sequence 1.
(7) Glycerone phosphate + D-Glyceraldehyde 3-phosphate <=> D-Fructose 1,6-bisphosphate. Reaction R01068 (fbaA), as in step 4 of reaction sequence 1.
(8) D-Fructose 1,6-bisphosphate => D-Fructose 6-phosphate. D-Fructose 1,6-bisphosphate + H2O <=> D-Fructose 6-phosphate + Orthophosphate (R00762, EC 3.1.3.11). Catalysed by fructose-1,6-bisphosphatase I: fbp (LVD16_07570).

Reaction sequence 3:
(1) Pyruvate + Thiamin diphosphate => 2-(alpha-Hydroxyethyl)thiamine diphosphate. Pyruvate + Thiamin diphosphate <=> 2-(alpha-Hydroxyethyl)thiamine diphosphate + CO2 (R00014, EC 1.2.4.1). Catalysed by pyruvate dehydrogenase E1 component subunit alpha: pdhA (LVD16_00990); pyruvate dehydrogenase E1 component subunit beta: LVD16_11375.
(2) 2-(alpha-Hydroxyethyl)thiamine diphosphate + Enzyme N6-(lipoyl)lysine <=> [Dihydrolipoyllysine-residue acetyltransferase] S-acetyldihydrolipoyllysine + Thiamin diphosphate (R03270, EC 1.2.4.1). Catalysed by pyruvate dehydrogenase E1 component subunit alpha: pdhA; pyruvate dehydrogenase E1 component subunit beta: LVD16_11375.
(3) [Dihydrolipoyllysine-residue acetyltransferase] S-acetyldihydrolipoyllysine <=> Acetyl-CoA + Enzyme N6-(dihydrolipoyl)lysine. Acetyl-CoA + Enzyme N6-(dihydrolipoyl)lysine <=> CoA + [Dihydrolipoyllysine-residue acetyltransferase] S-acetyldihydrolipoyllysine (R02569, EC 2.3.1.12). Catalysed by pyruvate dehydrogenase E2 component (dihydrolipoyllysine-residue acetyltransferase): LVD16_21665.
  Alternative to steps 1-3: Pyruvate => Acetyl-CoA. Pyruvate + CoA + NAD+ <=> Acetyl-CoA + CO2 + NADH + H+ (R00209, EC 1.2.1.104). Catalysed by pyruvate dehydrogenase E1 component subunit alpha: pdhA; pyruvate dehydrogenase E1 component subunit beta: LVD16_11375; dihydrolipoyl dehydrogenase: lpdA (LVD16_05145), lpdA (LVD16_05755), LVD16_22550; pyruvate dehydrogenase E2 component (dihydrolipoyllysine-residue acetyltransferase): LVD16_21665.
(4) Enzyme N6-(dihydrolipoyl)lysine <=> Enzyme N6-(lipoyl)lysine. Enzyme N6-(dihydrolipoyl)lysine + NAD+ <=> Enzyme N6-(lipoyl)lysine + NADH + H+ (R07618, EC 1.8.1.4). Catalysed by dihydrolipoyl dehydrogenase: lpdA, LVD16_22550.

Further reactions:
  alpha-D-Glucose <=> beta-D-Glucose (R01602, EC 5.1.3.3). Catalysed by aldose 1-epimerase: LVD16_09435, LVD16_26935.
  beta-D-Glucose => beta-D-Glucose 6-phosphate. ATP + beta-D-Glucose <=> ADP + beta-D-Glucose 6-phosphate (R01600, EC 2.7.1.2). Catalysed by glucokinase: LVD16_06575, LVD16_18295, LVD16_23855.
  beta-D-Glucose => beta-D-Glucose 6-phosphate. Polyphosphate + beta-D-Glucose <=> Polyphosphate + beta-D-Glucose 6-phosphate (R02187, EC 2.7.1.63). Catalysed by polyphosphate glucokinase: LVD16_18420.
  alpha-D-Glucose 6-phosphate <=> beta-D-Glucose 6-phosphate (R02739, EC 5.3.1.9). Catalysed by glucose-6-phosphate isomerase: pgi.
  alpha-D-Glucose 6-phosphate <=> beta-D-Fructose 6-phosphate (R02740, EC 5.3.1.9). Catalysed by glucose-6-phosphate isomerase: pgi.
  D-Fructose 6-phosphate <=> D-Fructose 1,6-bisphosphate. Diphosphate + D-Fructose 6-phosphate <=> Orthophosphate + D-Fructose 1,6-bisphosphate (R00764, EC 2.7.1.90). Catalysed by ATP-dependent phosphofructokinase / diphosphate-dependent phosphofructokinase: LVD16_03825.
  D-Glyceraldehyde 3-phosphate => 3-Phospho-D-glycerate. D-Glyceraldehyde 3-phosphate + NADP+ + H2O <=> 3-Phospho-D-glycerate + NADPH + H+ (R01058, EC 1.2.1.9). Catalysed by glyceraldehyde-3-phosphate dehydrogenase (NADP+): LVD16_12165.
  Acetate => Acetyl-CoA. ATP + Acetate + CoA <=> AMP + Diphosphate + Acetyl-CoA (R00235, EC 6.2.1.1). Catalysed by acetyl-CoA synthetase: acs (LVD16_02725).
  Acetaldehyde <=> Acetate. Acetaldehyde + NADP+ + H2O <=> Acetate + NADPH + H+ (R00711, EC 1.2.1.-). Catalysed by aldehyde dehydrogenase: LVD16_13335.
  Ethanol <=> Acetaldehyde. Ethanol + NADP+ <=> Acetaldehyde + NADPH + H+ (R00746, EC 1.1.1.2). Catalysed by alcohol dehydrogenase (NADP+): LVD16_17955; alcohol dehydrogenase (NADP+): LVD16_12510.
  D-Glucose 1-phosphate => alpha-D-Glucose. D-Glucose 1-phosphate + H2O <=> alpha-D-Glucose + Orthophosphate (R00947, EC 3.1.3.10). Catalysed by glucose-1-phosphatase: LVD16_21745.

This pathway is Glycolysis / Gluconeogenesis - Fulvivirga ligni.
KEGG pathway flw00010
Class: Metabolism > Carbohydrate metabolism

Glycolysis is the process of converting glucose into pyruvate and generating small amounts of ATP (energy) and NADH (reducing power). It is a central pathway that produces important precursor metabolites: six-carbon compounds of glucose-6P and fructose-6P and three-carbon compounds of glycerone-P, glyceraldehyde-3P, glycerate-3P, phosphoenolpyruvate, and pyruvate. Acetyl-CoA, another important precursor metabolite, is produced by oxidative decarboxylation of pyruvate. When the enzyme genes of this pathway are examined in completely sequenced genomes, the reaction steps of three-carbon compounds from glycerone-P to pyruvate form a conserved core module, which is found in almost all organisms and which sometimes contains operon structures in bacterial genomes. Gluconeogenesis is a synthesis pathway of glucose from noncarbohydrate precursors. It is essentially a reversal of glycolysis with minor variations of alternative paths.

Modules complete in this genome:
  Glycolysis, core module involving three-carbon compounds (M00002)
  Gluconeogenesis, oxaloacetate => fructose-6P (M00003)
  Glycolysis (Embden-Meyerhof pathway), glucose => pyruvate (M00001)
  Pyruvate oxidation, pyruvate => acetyl-CoA (M00307)
